# MAPK signaling pathway - plant - Gossypium arboreum (tree cotton)
KEGG pathway gab04016
Organism: Gossypium arboreum (tree cotton) (Eukaryotes > Plants > Eudicots > Mallow family)
The steps and any description are KEGG's general ones. This genome's genes are matched to them by orthology.
Class: Environmental Information Processing > Signal transduction

Mitogen-activated protein kinase (MAPK) cascades, the evolutionarily conserved signaling modules in all eukaryotes, serve in transducing extracellular signals to the nucleus or cytoplasm for appropriate cellular responses, including cell division, differentiation, programmed cell death, and adaption to various stresses. In plant, several cascades are triggered by different biotic and abiotic stress stimuli such as pathogen infection, wounding, low temperature, drought, osmotic shock, high salinity, and reactive oxygen species. MAPK pathways also play pivotal roles in processes such as hormonal and developmental signaling. Multiple functional pathways initiated from distinct receptors often share the same kinase components while maintaining their signaling specificity. In contrast to those of animals and fungi, all the plant MAPK genes that have been reported belong to extracellular signal-regulated kinase (ERK) subfamily.

## Interactions and regulation (reference wiring, genes placed by orthology)
* The complex of 108451416 [FLS2] group (108451416 [FLS2], 108451432 [FLS2], 108465985 [FLS2], 108470790 [FLS2], 108480907 [FLS2], 108481248 [FLS2], 108481249 [FLS2], 108486552 [FLS2], 108488285 [FLS2], 128281813 [FLS2]) + 108461001 [BAK1] group (108461001 [BAK1], 108462833 [BAK1], 108462834 [BAK1], 108462837 [BAK1], 108476070 [BAK1]) indirectly activates 108460650 [MEKK1]/108489891 [MEKK1].
* 108460650 [MEKK1]/108489891 [MEKK1] activates 108470550 [MKK2]/108483744 [MKK2]/108486411 [MKK2] by phosphorylation.
* 108470550 [MKK2]/108483744 [MKK2]/108486411 [MKK2] activates 108451885 [MPK4] group (108451885 [MPK4], 108455806 [MPK4], 108467468 [MPK4], 108476349 [MPK4], 108476661 [MPK4], 108483075 [MPK4]) by phosphorylation.
* The complex of 108460650 [MEKK1]/108489891 [MEKK1] + 108451416 [FLS2] group + 108461001 [BAK1] group indirectly activates 108460650 [MEKK1]/108489891 [MEKK1].
* 108453004 [MKK4_5]/108455940 [MKK4_5] activates 108460650 [MEKK1]/108489891 [MEKK1] and 108450183 [MPK3] group (108450183 [MPK3], 108461603 [MPK3], 108465286 [MPK6], 108474392 [MPK6], 108489580 [MPK6]) by phosphorylation.
* 108450183 [MPK3] group indirectly activates 108464962 [WRKY29].
* 108450183 [MPK3] group activates 108450653 [ACS1_2_6] group (108450653 [ACS1_2_6], 108464961 [ACS1_2_6], 108465156 [ACS1_2_6], 108469142 [ACS1_2_6], 108478985 [ACS1_2_6], 108487597 [ACS1_2_6]) by phosphorylation.
* 108472392 [OXI1]/108487050 [OXI1] indirectly activates 108454654 [ndk] group (108454654 [ndk], 108456284 [ndk], 108467486 [ndk], 108476583 [ndk], 108479318 [ndk]), 108450183 [MPK3] group and 108454679 [ANP1]/108474262 [ANP1].
* 108454679 [ANP1]/108474262 [ANP1] activates 108453004 [MKK4_5]/108455940 [MKK4_5] by phosphorylation.
* 108454654 [ndk] group activates 108450183 [MPK3] group by phosphorylation.
* 108473812 [MKK3] activates 108457318 [MPK1_2] group (108457318 [MPK1_2], 108460905 [MPK1_2], 108458864 [MPK7_14], 108477328 [MPK7_14], 108478854 [MPK7_14], 108489553 [MPK7_14]) by phosphorylation.
* 108457318 [MPK1_2] group indirectly induces expression of 108459872 [PR1]/108468301 [PR1].
* 108457268 [CTR1] group (108457268 [CTR1], 108473815 [CTR1], 108483374 [CTR1], 108489847 [CTR1]) inhibits 108456862 [MKK9] group (108456862 [MKK9], 108466159 [MKK9], 108477283 [MKK9], 108478126 [MKK9], 108478294 [MKK9]) by phosphorylation.
* 108456862 [MKK9] group activates 108450183 [MPK3] group by phosphorylation.
* 108473812 [MKK3] activates 108465286 [MPK6]/108474392 [MPK6]/108489580 [MPK6] by phosphorylation.
* 108465286 [MPK6]/108474392 [MPK6]/108489580 [MPK6] inhibits 108454458 [MYC2]/108472720 [MYC2]/108479071 [MYC2] by phosphorylation.
* 108454458 [MYC2]/108472720 [MYC2]/108479071 [MYC2] represses expression of 108465681 [CHIB] group (108465681 [CHIB], 108472672 [CHIB], 108474759 [CHIB], 108475423 [CHIB], 108476167 [CHIB], 108476168 [CHIB], 108476169 [CHIB], 108488379 [CHIB], 128283919 [CHIB]).
* 108450564 [PYL]/108478707 [PYL]/108480291 [PYL] inhibits 108453137 [PP2C] group (108453137 [PP2C], 108456882 [PP2C], 108457762 [PP2C], 108459868 [PP2C], 108461642 [PP2C], 108461658 [PP2C], 108463992 [PP2C], 108467504 [PP2C], 108469858 [PP2C], 108477272 [PP2C], 108478971 [PP2C], 108480380 [PP2C], 108482096 [PP2C], 108483750 [PP2C], 108484915 [PP2C], 108485364 [PP2C], 108489437 [PP2C]).
* 108453137 [PP2C] group inhibits 108460279 [SNRK2] group (108460279 [SNRK2], 108463904 [SNRK2], 108467805 [SNRK2], 108470007 [SNRK2], 108470501 [SNRK2], 108472468 [SNRK2], 108476367 [SNRK2], 108476517 [SNRK2], 108479242 [SNRK2], 108479520 [SNRK2], 108479607 [SNRK2], 108483377 [SNRK2]) by dephosphorylation.
* 108460279 [SNRK2] group indirectly activates 108450990 [MAPKKK17_18] group (108450990 [MAPKKK17_18], 108481378 [MAPKKK17_18], 108481380 [MAPKKK17_18], 108488486 [MAPKKK17_18]).
* 108450990 [MAPKKK17_18] group activates 108473812 [MKK3].
* 108470550 [MKK2]/108483744 [MKK2]/108486411 [MKK2] activates 108455806 [MPK4] group (108451885 [MPK4], 108455806 [MPK4], 108467468 [MPK4], 108476349 [MPK4], 108476661 [MPK4], 108483075 [MPK4], 108465286 [MPK6], 108474392 [MPK6], 108489580 [MPK6]) by phosphorylation.
* 108453107 [CALM] group (108453107 [CALM], 108453303 [CALM], 108455392 [CALM], 108455983 [CALM], 108456150 [CALM], 108457000 [CALM], 108459804 [CALM], 108469890 [CALM], 108470118 [CALM], 108471301 [CALM], 108472953 [CALM], 108478221 [CALM], 108481741 [CALM], 108488586 [CALM]) activates 108457421 [MPK8]/108479559 [MPK8].
* 108457421 [MPK8]/108479559 [MPK8] indirectly represses expression of 108461965 [RBOH] group (108461965 [RBOH], 108479426 [RBOH], 108485611 [RBOH], 108489938 [RBOH]).
* 108461965 [RBOH] group indirectly induces expression of 108472392 [OXI1]/108487050 [OXI1].
* 108473812 [MKK3] activates 108457421 [MPK8]/108479559 [MPK8] by phosphorylation.
* 108454136 [ER]/108486636 [ER]/108489107 [ER] activates 108456665 [YDA]/108469867 [YDA].
* 108456665 [YDA]/108469867 [YDA] activates 108453004 [MKK4_5]/108455940 [MKK4_5] by phosphorylation.
* 108450183 [MPK3] group inhibits 108477455 [SPCH] by phosphorylation.

## Genes
* 108454654: nucleoside diphosphate kinase II, chloroplastic isoform X1 [K00940; EC 2.7.4.6]
* 108456284: nucleoside diphosphate kinase 3-like isoform X1 [K00940; EC 2.7.4.6]
* 108467486: nucleoside diphosphate kinase B [K00940; EC 2.7.4.6]
* 108476583: nucleoside diphosphate kinase B-like [K00940; EC 2.7.4.6]
* 108479318: nucleoside diphosphate kinase 3-like [K00940; EC 2.7.4.6]
* 108453107: calmodulin [K02183]
* 108453303: calmodulin-7 [K02183]
* 108455392: calmodulin-7 [K02183]
* 108455983: calmodulin-like [K02183]
* 108456150: probable calcium-binding protein CML45 [K02183]
* 108457000: calmodulin-7 [K02183]
* 108459804: probable calcium-binding protein CML45 [K02183]
* 108469890: calmodulin [K02183]
* 108470118: calmodulin-like isoform X1 [K02183]
* 108471301: probable calcium-binding protein CML45 [K02183]
* 108472953: calmodulin-like [K02183]
* 108478221: calmodulin-like [K02183]
* 108481741: probable calcium-binding protein CML45 [K02183]
* 108488586: calmodulin-like [K02183]
* 108450562: LOW QUALITY PROTEIN: catalase isozyme 1-like [K03781; EC 1.11.1.6]
* 108452378: catalase isozyme 2 [K03781; EC 1.11.1.6]
* 108483079: catalase isozyme 1 [K03781; EC 1.11.1.6]
* 108453004: mitogen-activated protein kinase kinase 5 [K13413; EC 2.7.12.2]
* 108455940: mitogen-activated protein kinase kinase 4-like [K13413; EC 2.7.12.2]
* 108460650: mitogen-activated protein kinase kinase kinase 1-like [K13414; EC 2.7.11.25]
* 108489891: mitogen-activated protein kinase kinase kinase 1-like [K13414; EC 2.7.11.25]
* 108461001: BRASSINOSTEROID INSENSITIVE 1-associated receptor kinase 1-like [K13416; EC 2.7.10.1, 2.7.11.1]
* 108462833: BRASSINOSTEROID INSENSITIVE 1-associated receptor kinase 1-like isoform X1 [K13416; EC 2.7.10.1, 2.7.11.1]
* 108462834: BRASSINOSTEROID INSENSITIVE 1-associated receptor kinase 1-like [K13416; EC 2.7.10.1, 2.7.11.1]
* 108462837: BRASSINOSTEROID INSENSITIVE 1-associated receptor kinase 1-like isoform X1 [K13416; EC 2.7.10.1, 2.7.11.1]
* 108476070: BRASSINOSTEROID INSENSITIVE 1-associated receptor kinase 1-like [K13416; EC 2.7.10.1, 2.7.11.1]
* 108451416: probable LRR receptor-like serine/threonine-protein kinase At3g47570 [K13420; EC 2.7.11.1]
* 108451432: probable LRR receptor-like serine/threonine-protein kinase At3g47570 [K13420; EC 2.7.11.1]
* 108465985: receptor kinase-like protein Xa21 [K13420; EC 2.7.11.1]
* 108470790: probable LRR receptor-like serine/threonine-protein kinase At3g47570 [K13420; EC 2.7.11.1]
* 108480907: probable LRR receptor-like serine/threonine-protein kinase At3g47570 [K13420; EC 2.7.11.1]
* 108481248: probable LRR receptor-like serine/threonine-protein kinase At3g47570 [K13420; EC 2.7.11.1]
* 108481249: putative receptor-like protein kinase At3g47110 [K13420; EC 2.7.11.1]
* 108486552: LRR receptor-like serine/threonine-protein kinase FLS2 [K13420; EC 2.7.11.1]
* 108488285: putative receptor-like protein kinase At3g47110 [K13420; EC 2.7.11.1]
* 128281813: receptor kinase-like protein Xa21 [K13420; EC 2.7.11.1]
* 108454458: transcription factor MYC2-like [K13422]
* 108472720: transcription factor MYC2 [K13422]
* 108479071: transcription factor MYC2-like [K13422]
* 108464962: WRKY transcription factor 29 [K13426]
* 108461965: respiratory burst oxidase homolog protein C [K13447; EC 1.6.3.-, 1.11.1.-]
* 108479426: respiratory burst oxidase homolog protein C-like [K13447; EC 1.6.3.-, 1.11.1.-]
* 108485611: respiratory burst oxidase homolog protein D-like [K13447; EC 1.6.3.-, 1.11.1.-]
* 108489938: respiratory burst oxidase homolog protein A [K13447; EC 1.6.3.-, 1.11.1.-]
* 108459872: pathogenesis-related protein 1-like [K13449]
* 108468301: pathogenesis-related protein 1B-like [K13449]
* 108450564: abscisic acid receptor PYL4-like [K14496]
* 108478707: abscisic acid receptor PYR1-like [K14496]
* 108480291: abscisic acid receptor PYL8-like [K14496]
* 108453137: protein phosphatase 2C 16-like [K14497; EC 3.1.3.16]
* 108456882: probable protein phosphatase 2C 51 [K14497; EC 3.1.3.16]
* 108457762: protein phosphatase 2C 37-like [K14497; EC 3.1.3.16]
* 108459868: probable protein phosphatase 2C 51 [K14497; EC 3.1.3.16]
* 108461642: protein phosphatase 2C 37-like [K14497; EC 3.1.3.16]
* 108461658: protein phosphatase 2C 37-like [K14497; EC 3.1.3.16]
* 108463992: protein phosphatase 2C 56-like [K14497; EC 3.1.3.16]
* 108467504: protein phosphatase 2C 77 isoform X1 [K14497; EC 3.1.3.16]
* 108469858: probable protein phosphatase 2C 51 [K14497; EC 3.1.3.16]
* 108477272: probable protein phosphatase 2C 75 [K14497; EC 3.1.3.16]
* 108478971: probable protein phosphatase 2C 8 [K14497; EC 3.1.3.16]
* 108480380: probable protein phosphatase 2C 53 [K14497; EC 3.1.3.16]
* 108482096: LOW QUALITY PROTEIN: probable protein phosphatase 2C 24 [K14497; EC 3.1.3.16]
* 108483750: protein phosphatase 2C 77-like [K14497; EC 3.1.3.16]
* 108484915: probable protein phosphatase 2C 6 [K14497; EC 3.1.3.16]
* 108485364: protein phosphatase 2C 56-like [K14497; EC 3.1.3.16]
* 108489437: probable protein phosphatase 2C 24 [K14497; EC 3.1.3.16]
* 108460279: serine/threonine-protein kinase SRK2I-like [K14498; EC 2.7.11.1]
* 108463904: serine/threonine-protein kinase SRK2A-like [K14498; EC 2.7.11.1]
* 108467805: serine/threonine-protein kinase SAPK3-like isoform X1 [K14498; EC 2.7.11.1]
* 108470007: serine/threonine-protein kinase SRK2A [K14498; EC 2.7.11.1]
* 108470501: serine/threonine-protein kinase SAPK2-like isoform X1 [K14498; EC 2.7.11.1]
* 108472468: serine/threonine-protein kinase SAPK1-like [K14498; EC 2.7.11.1]
* 108476367: serine/threonine-protein kinase SRK2E isoform X1 [K14498; EC 2.7.11.1]
* 108476517: serine/threonine-protein kinase SAPK2-like [K14498; EC 2.7.11.1]
* 108479242: serine/threonine-protein kinase SRK2I isoform X1 [K14498; EC 2.7.11.1]
* 108479520: serine/threonine-protein kinase SRK2I-like [K14498; EC 2.7.11.1]
* 108479607: serine/threonine-protein kinase SRK2B [K14498; EC 2.7.11.1]
* 108483377: serine/threonine-protein kinase SRK2E isoform X1 [K14498; EC 2.7.11.1]
* 108457268: serine/threonine-protein kinase CTR1 isoform X1 [K14510; EC 2.7.11.1]
* 108473815: serine/threonine-protein kinase CTR1-like [K14510; EC 2.7.11.1]
* 108483374: serine/threonine-protein kinase CTR1-like [K14510; EC 2.7.11.1]
* 108489847: serine/threonine-protein kinase CTR1-like [K14510; EC 2.7.11.1]
* 108465286: mitogen-activated protein kinase homolog D5 [K14512; EC 2.7.11.24]
* 108474392: mitogen-activated protein kinase homolog MMK1-like [K14512; EC 2.7.11.24]
* 108489580: mitogen-activated protein kinase homolog MMK1-like isoform X1 [K14512; EC 2.7.11.24]
* 108453563: EIN3-binding F-box protein 1-like [K14515]
* 108464051: EIN3-binding F-box protein 1-like [K14515]
* 108470060: EIN3-binding F-box protein 1-like isoform X1 [K14515]
* 108472111: EIN3-binding F-box protein 1-like [K14515]
* 108473542: EIN3-binding F-box protein 1-like [K14515]
* 108475038: EIN3-binding F-box protein 1 [K14515]
* 108486375: EIN3-binding F-box protein 1-like isoform X1 [K14515]
* 108467630: probable copper-transporting ATPase HMA5 [K17686; EC 7.2.2.8]
* 108474047: probable copper-transporting ATPase HMA5 [K17686; EC 7.2.2.8]
* 108476013: copper-transporting ATPase PAA1, chloroplastic [K17686; EC 7.2.2.8]
* 108479311: copper-transporting ATPase RAN1 [K17686; EC 7.2.2.8]
* 108486488: copper-transporting ATPase PAA2, chloroplastic [K17686; EC 7.2.2.8]
* 108457318: mitogen-activated protein kinase homolog NTF3 [K20535; EC 2.7.11.24]
* 108460905: mitogen-activated protein kinase homolog NTF3-like [K20535; EC 2.7.11.24]
* 108450183: mitogen-activated protein kinase 3-like [K20536; EC 2.7.11.24]
* 108461603: mitogen-activated protein kinase 3 [K20536; EC 2.7.11.24]
* 108458864: mitogen-activated protein kinase 7-like [K20537; EC 2.7.11.24]
* 108477328: mitogen-activated protein kinase 7-like [K20537; EC 2.7.11.24]
* 108478854: mitogen-activated protein kinase 7 isoform X1 [K20537; EC 2.7.11.24]
* 108489553: mitogen-activated protein kinase 7-like [K20537; EC 2.7.11.24]
* 108457421: mitogen-activated protein kinase 9-like [K20538; EC 2.7.11.24]
* 108479559: mitogen-activated protein kinase 9-like isoform X1 [K20538; EC 2.7.11.24]
* 108465681: endochitinase 1 [K20547; EC 3.2.1.14]
* 108472672: endochitinase [K20547; EC 3.2.1.14]
* 108474759: chitinase 9-like [K20547; EC 3.2.1.14]
* 108475423: endochitinase-like [K20547; EC 3.2.1.14]
* 108476167: chitinase 9-like isoform X1 [K20547; EC 3.2.1.14]
* 108476168: endochitinase-like [K20547; EC 3.2.1.14]
* 108476169: endochitinase-like [K20547; EC 3.2.1.14]
* 108488379: basic endochitinase-like [K20547; EC 3.2.1.14]
* 128283919: endochitinase 1-like [K20547; EC 3.2.1.14]
* 108477455: transcription factor SPEECHLESS [K20558]
* 108451885: mitogen-activated protein kinase homolog MMK2-like [K20600; EC 2.7.11.24]
* 108455806: mitogen-activated protein kinase 4 [K20600; EC 2.7.11.24]
* 108467468: mitogen-activated protein kinase homolog MMK2 [K20600; EC 2.7.11.24]
* 108476349: mitogen-activated protein kinase homolog MMK2-like [K20600; EC 2.7.11.24]
* 108476661: mitogen-activated protein kinase 4-like [K20600; EC 2.7.11.24]
* 108483075: mitogen-activated protein kinase 4-like [K20600; EC 2.7.11.24]
* 108470550: mitogen-activated protein kinase kinase 2-like [K20603; EC 2.7.12.2]
* 108483744: mitogen-activated protein kinase kinase 2-like [K20603; EC 2.7.12.2]
* 108486411: mitogen-activated protein kinase kinase 2-like [K20603; EC 2.7.12.2]
* 108456862: mitogen-activated protein kinase kinase 10-like [K20604; EC 2.7.12.2]
* 108466159: mitogen-activated protein kinase kinase 9-like [K20604; EC 2.7.12.2]
* 108477283: mitogen-activated protein kinase kinase 10 [K20604; EC 2.7.12.2]
* 108478126: mitogen-activated protein kinase kinase 9-like [K20604; EC 2.7.12.2]
* 108478294: mitogen-activated protein kinase kinase 9-like [K20604; EC 2.7.12.2]
* 108454679: mitogen-activated protein kinase kinase kinase NPK1 [K20606; EC 2.7.11.25]
* 108474262: mitogen-activated protein kinase kinase kinase ANP1 [K20606; EC 2.7.11.25]
* 108473812: mitogen-activated protein kinase kinase 3 [K20607; EC 2.7.12.2]
* 108472392: serine/threonine-protein kinase OXI1-like [K20714; EC 2.7.11.1]
* 108487050: serine/threonine-protein kinase OXI1-like [K20714; EC 2.7.11.1]
* 108450990: mitogen-activated protein kinase kinase kinase 18-like [K20716]
* 108481378: mitogen-activated protein kinase kinase kinase NPK1-like [K20716]
* 108481380: mitogen-activated protein kinase kinase kinase 18-like [K20716]
* 108488486: mitogen-activated protein kinase kinase kinase 18-like [K20716]
* 108456665: mitogen-activated protein kinase kinase kinase YODA-like [K20717; EC 2.7.11.25]
* 108469867: mitogen-activated protein kinase kinase kinase YODA [K20717; EC 2.7.11.25]
* 108454136: LRR receptor-like serine/threonine-protein kinase ERL1 isoform X1 [K20718; EC 2.7.11.1]
* 108486636: LRR receptor-like serine/threonine-protein kinase ERECTA isoform X1 [K20718; EC 2.7.11.1]
* 108489107: LRR receptor-like serine/threonine-protein kinase ERECTA [K20718; EC 2.7.11.1]
* 108450653: 1-aminocyclopropane-1-carboxylate synthase-like [K20772; EC 4.4.1.14]
* 108464961: 1-aminocyclopropane-1-carboxylate synthase [K20772; EC 4.4.1.14]
* 108465156: 1-aminocyclopropane-1-carboxylate synthase [K20772; EC 4.4.1.14]
* 108469142: 1-aminocyclopropane-1-carboxylate synthase-like [K20772; EC 4.4.1.14]
* 108478985: 1-aminocyclopropane-1-carboxylate synthase-like [K20772; EC 4.4.1.14]
* 108487597: 1-aminocyclopropane-1-carboxylate synthase-like [K20772; EC 4.4.1.14]
